# Thiamine metabolism - Erwinia sorbitola
KEGG pathway erwi00730
Organism: Erwinia sorbitola (Prokaryotes > Bacteria > Enterobacteria > Erwinia)
Genes are placed on KEGG's reference pathway by orthology. The organism may not use every step.
Class: Metabolism > Metabolism of cofactors and vitamins

## Thiamine salvage pathway, HMP/HET => TMP (module M00899, complete in this genome)
1) 5-(2-Hydroxyethyl)-4-methylthiazole => 4-Methyl-5-(2-phosphooxyethyl)thiazole. ATP + 5-(2-Hydroxyethyl)-4-methylthiazole <=> ADP + 4-Methyl-5-(2-phosphooxyethyl)thiazole (R04448, EC 2.7.1.50). Catalysed by hydroxyethylthiazole kinase: thiM (GN242_06980).
2) New starting compound: 4-Amino-5-hydroxymethyl-2-methylpyrimidine => 4-Amino-2-methyl-5-(phosphooxymethyl)pyrimidine. ATP + 4-Amino-5-hydroxymethyl-2-methylpyrimidine <=> ADP + 4-Amino-2-methyl-5-(phosphooxymethyl)pyrimidine (R03471, EC 2.7.1.49). Catalysed by hydroxymethylpyrimidine/phosphomethylpyrimidine kinase: thiD (GN242_06985).
3) 4-Amino-2-methyl-5-(phosphooxymethyl)pyrimidine => 4-Amino-5-hydroxymethyl-2-methylpyrimidine diphosphate. ATP + 4-Amino-2-methyl-5-(phosphooxymethyl)pyrimidine <=> ADP + 4-Amino-5-hydroxymethyl-2-methylpyrimidine diphosphate (R04509, EC 2.7.4.7). Catalysed by hydroxymethylpyrimidine/phosphomethylpyrimidine kinase: thiD.
4) 4-Amino-5-hydroxymethyl-2-methylpyrimidine diphosphate + 4-Methyl-5-(2-phosphooxyethyl)thiazole => Thiamin monophosphate. 4-Amino-5-hydroxymethyl-2-methylpyrimidine diphosphate + 4-Methyl-5-(2-phosphooxyethyl)thiazole <=> Diphosphate + Thiamin monophosphate (R03223, EC 2.5.1.3). Catalysed by thiamine-phosphate pyrophosphorylase: thiE (GN242_19735).

## Thiamine biosynthesis, prokaryotes, AIR (+ DXP/glycine) => TMP/TPP (module M00895, partly present)
1) Sulfur-carrier protein => Adenylyl-[sulfur-carrier protein]. Reaction R07459. No gene is listed for this step.
2) Adenylyl-[sulfur-carrier protein] => Thiocarboxy-[sulfur-carrier protein]. [Enzyme]-S-sulfanylcysteine + Adenylyl-[sulfur-carrier protein] + Reduced acceptor <=> AMP + Thiocarboxy-[sulfur-carrier protein] + [Enzyme]-cysteine + Acceptor (R07461, EC 2.8.1.4). Catalysed by tRNA uracil 4-sulfurtransferase: thiI (GN242_16250).
3) New starting compound: Glycine => Iminoglycine. Glycine + Oxygen <=> Iminoglycine + Hydrogen peroxide (R07463, EC 1.4.3.19). Catalysed by glycine oxidase: GN242_21480.
4) 1-Deoxy-D-xylulose 5-phosphate + Iminoglycine + Thiocarboxy-[sulfur-carrier protein] => 2-[(2R,5Z)-2-Carboxy-4-methylthiazol-5(2H)-ylidene]ethyl phosphate. 1-Deoxy-D-xylulose 5-phosphate + Iminoglycine + Thiocarboxy-[sulfur-carrier protein] <=> 2-[(2R,5Z)-2-Carboxy-4-methylthiazol-5(2H)-ylidene]ethyl phosphate + Sulfur-carrier protein + 2 H2O (R10247, EC 2.8.1.10). Catalysed by thiazole synthase: GN242_21490.
5) 2-[(2R,5Z)-2-Carboxy-4-methylthiazol-5(2H)-ylidene]ethyl phosphate => 2-(2-Carboxy-4-methylthiazol-5-yl)ethyl phosphate. Reaction R09977. No gene is listed for this step.
6) New starting compound: Aminoimidazole ribotide => 4-Amino-2-methyl-5-(phosphooxymethyl)pyrimidine. Aminoimidazole ribotide + S-Adenosyl-L-methionine <=> 4-Amino-2-methyl-5-(phosphooxymethyl)pyrimidine + 5'-Deoxyadenosine + L-Methionine + Formate + CO (R03472, EC 4.1.99.17). Catalysed by phosphomethylpyrimidine synthase: thiC (GN242_19730).
7) 4-Amino-2-methyl-5-(phosphooxymethyl)pyrimidine => 4-Amino-5-hydroxymethyl-2-methylpyrimidine diphosphate. Reaction R04509 (thiD), as in step 3 of module M00899.
8) 4-Amino-5-hydroxymethyl-2-methylpyrimidine diphosphate + 2-(2-Carboxy-4-methylthiazol-5-yl)ethyl phosphate => Thiamin monophosphate. 4-Amino-5-hydroxymethyl-2-methylpyrimidine diphosphate + 2-(2-Carboxy-4-methylthiazol-5-yl)ethyl phosphate <=> Thiamin monophosphate + Diphosphate + CO2 (R10712, EC 2.5.1.3). Catalysed by thiamine-phosphate pyrophosphorylase: thiE.
9) Thiamin monophosphate => Thiamin diphosphate. ATP + Thiamin monophosphate <=> ADP + Thiamin diphosphate (R00617, EC 2.7.4.16). Catalysed by thiamine-monophosphate kinase: thiL (GN242_16280).

## Further reactions
- Thiamin monophosphate => Thiamine. Thiamin monophosphate + H2O <=> Thiamine + Orthophosphate (R02135, EC 3.1.3.1, 3.1.3.100). Catalysed by alkaline phosphatase: phoA (GN242_11740); ribosome biogenesis GTPase / thiamine phosphate phosphatase: rsgA (GN242_18805).
- Thiamin diphosphate => Thiamin monophosphate. Thiamin diphosphate + H2O <=> Thiamin monophosphate + Orthophosphate (R00615, EC 3.6.1.-). Catalysed by ribosome biogenesis GTPase / thiamine phosphate phosphatase: rsgA.
- Thiamin diphosphate => Thiamin triphosphate. Thiamin diphosphate + ADP <=> Thiamin triphosphate + AMP (R11319, EC 2.7.4.3). Catalysed by adenylate kinase: GN242_15930.
- Thiamine => 4-Amino-5-hydroxymethyl-2-methylpyrimidine + 5-(2-Hydroxyethyl)-4-methylthiazole. Thiamine + H2O <=> 4-Amino-5-hydroxymethyl-2-methylpyrimidine + 5-(2-Hydroxyethyl)-4-methylthiazole + H+ (R02133, EC 3.5.99.2). Catalysed by thiaminase (transcriptional activator TenA): tenA (GN242_12150).
- Thiamine => Thiamin monophosphate. ATP + Thiamine <=> ADP + Thiamin monophosphate (R02134, EC 2.7.1.89). Catalysed by thiamine kinase: thiK (GN242_12545).
- 4-Amino-5-aminomethyl-2-methylpyrimidine => 4-Amino-5-hydroxymethyl-2-methylpyrimidine. 4-Amino-5-aminomethyl-2-methylpyrimidine + H2O <=> 4-Amino-5-hydroxymethyl-2-methylpyrimidine + Ammonia (R09993, EC 3.5.99.2). Catalysed by thiaminase (transcriptional activator TenA): tenA.
- D-Glyceraldehyde 3-phosphate + Pyruvate => 1-Deoxy-D-xylulose 5-phosphate. Pyruvate + D-Glyceraldehyde 3-phosphate <=> 1-Deoxy-D-xylulose 5-phosphate + CO2 (R05636, EC 2.2.1.7). Catalysed by 1-deoxy-D-xylulose-5-phosphate synthase: GN242_16265.
- [Enzyme]-cysteine + L-Cysteine => [Enzyme]-S-sulfanylcysteine. [Enzyme]-cysteine + L-Cysteine <=> [Enzyme]-S-sulfanylcysteine + L-Alanine (R07460, EC 2.8.1.7). Catalysed by cysteine desulfurase: GN242_05185.

## Modules complete in this genome
- Thiamine salvage pathway, HMP/HET => TMP (M00899)
